L-lysine degradation via saccharopine pathway in Halobacillus litoralis

Class: Amino-acid degradation. Proteins placed by automatic annotation (unreviewed entries).

Sub-pathway: glutaryl-CoA from L-lysine
Step 6 of 6: dihydrolipoyllysine-residue succinyltransferase (EC 2.3.1.61). Genes: HLI_05900 (A0A410MAU4), odhB (GLV98_19835, A0A845EC80)
  N(6)-[(R)-dihydrolipoyl]-L-lysyl-[protein] + succinyl-CoA = N(6)-[(R)-S(8)-succinyldihydrolipoyl]-L-lysyl-[protein] + CoA [RHEA:15213]
